Pentose and glucuronate interconversion in Planococcus lenghuensis

Class: Carbohydrate metabolism. Proteins placed by automatic annotation (unreviewed entries).

Member: mannonate dehydratase (EC 4.2.1.8). Genes: uxuA (B0X71_16930, A0A1Q2L2F6)
  D-mannonate = 2-dehydro-3-deoxy-D-gluconate + H2O [RHEA:20097]
Member: glucuronate isomerase (EC 5.3.1.12). Genes: uxaC (B0X71_16990, A0A1Q2L2G2)
  aldehydo-D-galacturonate = keto-D-tagaturonate [RHEA:27702]
  D-glucuronate = D-fructuronate [RHEA:13049]
